Lacto-N-neotetraose biosynthesis in Cupriavidus alkaliphilus

Class: Glycan metabolism. Proteins placed by automatic annotation (unreviewed entries).

Other members. Genes: FHX61_003118 (A0A7W4VB86)
